# Styrene degradation - Streptomyces akebiae
KEGG pathway sakb00643
Organism: Streptomyces akebiae (Prokaryotes > Bacteria > Actinomycetota > Streptomyces)
Genes are placed on KEGG's reference pathway by orthology. The organism may not use every step.
Class: Metabolism > Xenobiotics biodegradation and metabolism

## Reactions
- Homogentisate => 4-Maleylacetoacetate. Homogentisate + Oxygen <=> 4-Maleylacetoacetate (R02519, EC 1.13.11.5). Catalysed by homogentisate 1,2-dioxygenase: K1J60_00640, hmgA (K1J60_35670).
- 4-Fumarylacetoacetate => Fumarate + Acetoacetate. Acetoacetate + Fumarate <=> 4-Fumarylacetoacetate + H2O (R01364, EC 3.7.1.2). Catalysed by fumarylacetoacetase: fahA (K1J60_00650), fahA (K1J60_17770).
- Acrylamide => Acrylic acid. Acrylic acid + Ammonia <=> Acrylamide + H2O (R05551, EC 3.5.1.4). Catalysed by amidase: K1J60_03845, K1J60_39730, K1J60_41055.
- 2-Phenylacetamide => Phenylacetic acid. 2-Phenylacetamide + H2O <=> Phenylacetic acid + Ammonia (R02540, EC 3.5.1.4). Catalysed by amidase: K1J60_03845, K1J60_39730, K1J60_41055.
